One subsystem of 2508867.3 (emmamglass/ProbioticsAndWomensHealth), a genome-scale metabolic model of Prevotella brunnea: 6 reactions and 3 genes.
The model file names no subsystems; reactions are grouped by the subsystem or pathway that their identifiers have in BiGG, VMH, KEGG or MetaCyc, so a group may be only a fragment of its pathway.
The model names genes by KEGG entries, such as fnu:FN1424. These are probably homologs, not this organism's own genes.

1. Butanoyl-CoA:oxygen 2-oxidoreductase, EC 1.3.3.6, 1.3.8.1, 1.3.99.-
   FAD + Butyryl-CoA <-> Crotonyl-CoA + FADH2  (cytosol)
   Genes: fnu:FN1424 or lwl:FHG68_12690

2. Glutaryl-CoA:(acceptor) 2,3-oxidoreductase (decarboxylating), EC 1.3.99.7
   FAD + H+ + Glutaryl-CoA <-> CO2 + Crotonyl-CoA + FADH2  (cytosol)

3. primary_alcohol:NAD+ oxidoreductase, EC 1.1.1.1, 1.1.1.71
   1-Alcohol + NAD <-> RCHO + NADH + H+  (cytosol)
   Genes: lli:uc509_1501

4. Lauroyl-CoA:(acceptor) 2,3-oxidoreductase, EC 1.3.3.6, 1.3.99.-, 1.3.99.13
   (2E)-Dodecenoyl-CoA + FADH2 -> Lauroyl-CoA + FAD  (cytosol)
   Genes: lwl:FHG68_12690

5. Octanoyl-CoA:oxygen 2-oxidoreductase, EC 1.3.3.6, 1.3.99.-, 1.3.99.13
   (2E)-Octenoyl-CoA + FADH2 -> Octanoyl-CoA + FAD  (cytosol)
   Genes: lwl:FHG68_12690

6. Decanoyl-CoA:(acceptor) 2,3-oxidoreductase, EC 1.3.3.6, 1.3.99.-, 1.3.99.13
   (2E)-Decenoyl-CoA + FADH2 -> Decanoyl-CoA + FAD  (cytosol)
   Genes: lwl:FHG68_12690

Subsystem: Fatty Acid Degradation